L-threonine degradation via propanoate pathway in Lacticaseibacillus paracasei ATCC 334

Class: Amino-acid degradation. Proteins placed by automatic annotation (unreviewed entries).

Sub-pathway: propanoate from L-threonine
Step 1 of 4: threonine ammonia-lyase (EC 4.3.1.19). Genes: LSEI_2183 (Q036E2)
  L-threonine = 2-oxobutanoate + NH4(+) [RHEA:22108]
